Protein lipoylation via endogenous pathway in Mizugakiibacter sediminis

Class: Protein modification. Proteins placed by automatic annotation (unreviewed entries).

Sub-pathway: protein N(6)-(lipoyl)lysine from octanoyl-[acyl-carrier-protein]
Step 1 of 2: lipoyl(octanoyl) transferase (EC 2.3.1.181). Genes: lipB (MBSD_n1495, A0A0K8QP49)
  octanoyl-[ACP] + L-lysyl-[protein] = N(6)-octanoyl-L-lysyl-[protein] + holo-[ACP] + H(+) [RHEA:17665]
Step 2 of 2: lipoyl synthase (EC 2.8.1.8). Genes: lipA (MBSD_n1494, A0A0K8QNB9)
  [[Fe-S] cluster scaffold protein carrying a second [4Fe-4S](2+) cluster] + N(6)-octanoyl-L-lysyl-[protein] + 2 oxidized [2Fe-2S]-[ferredoxin] + 2 S-adenosyl-L-methionine + 4 H(+) = [[Fe-S] cluster scaffold protein] + N(6)-[(R)-dihydrolipoyl]-L-lysyl-[protein] + 4 Fe(3+) + 2 hydrogen sulfide + 2 5'-deoxyadenosine + 2 L-methionine + 2 reduced [2Fe-2S]-[ferredoxin] [RHEA:16585]
